Photosynthesis > photophosphorylation > photosystem II > photosynthetic acclimation > non-photochemical quenching (NPQ) > qE/qZ-type quenching > xanthophyll cycle > violaxanthin de-epoxidase (VDE)
Cucumis sativus L., MapMan bin assignment (PLAZA 5.0)

Identifier: 1.1.1.5.3.1.2.1
Parent bin: Photosynthesis > photophosphorylation > photosystem II > photosynthetic acclimation > non-photochemical quenching (NPQ) > qE/qZ-type quenching > xanthophyll cycle

Genes assigned to this bin (1):
- CsaV3_2G010250
